FAD biosynthesis in Mycolicibacterium peregrinum

Class: Cofactor biosynthesis. Proteins placed by automatic annotation (unreviewed entries).

Sub-pathway: FAD from FMN
Step 1 of 1: FAD synthase (EC 2.7.7.2); riboflavin kinase (EC 2.7.1.26). Genes: EJD98_12435 (A0A1X2BCE9)
  FMN + ATP + H(+) = FAD + diphosphate [RHEA:17237]
  riboflavin + ATP = FMN + ADP + H(+) [RHEA:14357]
